Organism: Erwinia tasmaniensis Et1/99. Proteins placed by automatic annotation (unreviewed entries).

Sub-pathway: L-serine from 3-phospho-D-glycerate
Step 1 of 3: phosphoglycerate dehydrogenase (EC 1.1.1.95); 2-oxoglutarate reductase (EC 1.1.1.399). Genes: serA (ETA_28070, B2VF44)
  (2R)-3-phosphoglycerate + NAD(+) = 3-phosphooxypyruvate + NADH + H(+) [RHEA:12641]
  (R)-2-hydroxyglutarate + NAD(+) = 2-oxoglutarate + NADH + H(+) [RHEA:49612]
Step 3 of 3: phosphoserine phosphatase (EC 3.1.3.3). Genes: serB (ETA_06720, B2VH21)
  O-phospho-L-serine + H2O = L-serine + phosphate [RHEA:21208]
  O-phospho-D-serine + H2O = D-serine + phosphate [RHEA:24873]

Pathway: L-serine biosynthesis (amino-acid biosynthesis) in Erwinia tasmaniensis Et1/99.
